A KEGG organism pathway
Organism: Mannheimia granulomatis (Prokaryotes > Bacteria > other Gammaproteobacteria > Mannheimia)
Derived from the reference map by orthology, which does not show that the pathway is active here.
Only part of this genome's gene assignments is listed here.

Reaction sequence 1:
(1) L-Aspartate => 4-Phospho-L-aspartate. ATP + L-Aspartate <=> ADP + 4-Phospho-L-aspartate (R00480, EC 2.7.2.4). Catalysed by aspartate kinase: A4G16_04725; bifunctional aspartokinase / homoserine dehydrogenase 1: A4G16_01355.
(2) 4-Phospho-L-aspartate => L-Aspartate 4-semialdehyde. L-Aspartate 4-semialdehyde + Orthophosphate + NADP+ <=> 4-Phospho-L-aspartate + NADPH + H+ (R02291, EC 1.2.1.11). Catalysed by aspartate-semialdehyde dehydrogenase: A4G16_06350.
(3) L-Aspartate 4-semialdehyde <=> L-Homoserine. L-Homoserine + NAD+ <=> L-Aspartate 4-semialdehyde + NADH + H+ (R01773, EC 1.1.1.3). Catalysed by bifunctional aspartokinase / homoserine dehydrogenase 1: A4G16_01355. Alternatively: L-Homoserine + NADP+ <=> L-Aspartate 4-semialdehyde + NADPH + H+ (R01775, EC 1.1.1.3). Catalysed by bifunctional aspartokinase / homoserine dehydrogenase 1: A4G16_01355.
(4) L-Homoserine => O-Phospho-L-homoserine. ATP + L-Homoserine <=> ADP + O-Phospho-L-homoserine (R01771, EC 2.7.1.39). Catalysed by homoserine kinase: A4G16_01350.
(5) O-Phospho-L-homoserine => L-Threonine. O-Phospho-L-homoserine + H2O <=> L-Threonine + Orthophosphate (R01466, EC 4.2.3.1). Catalysed by threonine synthase: A4G16_07760.

Reaction sequence 2 (genes listed for only part of it):
(1) 3-Phospho-D-glycerate <=> 3-Phosphonooxypyruvate. 3-Phospho-D-glycerate + NAD+ <=> 3-Phosphonooxypyruvate + NADH + H+ (R01513, EC 1.1.1.95). Catalysed by D-3-phosphoglycerate dehydrogenase / 2-oxoglutarate reductase: A4G16_01595.
(2) 3-Phosphonooxypyruvate <=> O-Phospho-L-serine. O-Phospho-L-serine + 2-Oxoglutarate <=> 3-Phosphonooxypyruvate + L-Glutamate (R04173, EC 2.6.1.52). Catalysed by phosphoserine aminotransferase: A4G16_03915.
(3) O-Phospho-L-serine => L-Serine. Reaction R00582.

Further reactions:
* L-Aspartate 4-semialdehyde => L-2,4-Diaminobutanoate. L-Glutamate + L-Aspartate 4-semialdehyde <=> 2-Oxoglutarate + L-2,4-Diaminobutanoate (R06977, EC 2.6.1.76). Catalysed by diaminobutyrate-2-oxoglutarate transaminase: A4G16_07970.
* Glycine <=> L-Serine. 5,10-Methylenetetrahydrofolate + Glycine + H2O <=> Tetrahydrofolate + L-Serine (R00945, EC 2.1.2.1). Catalysed by glycine hydroxymethyltransferase: glyA (A4G16_00500).
* L-Serine => Pyruvate. L-Serine <=> Pyruvate + Ammonia (R00220, EC 4.3.1.17, 4.3.1.19). Catalysed by L-serine dehydratase: A4G16_01070; threonine dehydratase: A4G16_01580.
* Dihydrolipoylprotein => Lipoylprotein. Dihydrolipoylprotein + NAD+ <=> Lipoylprotein + NADH + H+ (R03815, EC 1.8.1.4). Catalysed by dihydrolipoyl dehydrogenase: A4G16_03910.
* L-Threonine => 2-Oxobutanoate. L-Threonine <=> 2-Oxobutanoate + Ammonia (R00996, EC 4.3.1.19). Catalysed by threonine dehydratase: A4G16_01580.
* L-Serine => Phosphatidylserine. CDP-diacylglycerol + L-Serine <=> CMP + Phosphatidylserine (R01800, EC 2.7.8.8). Catalysed by CDP-diacylglycerol---serine O-phosphatidyltransferase: pssA (A4G16_01640).
* 2-Phospho-D-glycerate <=> 3-Phospho-D-glycerate (R01518, EC 5.4.2.11). Catalysed by 2,3-bisphosphoglycerate-dependent phosphoglycerate mutase: gpmA (A4G16_03340).

The pathway described above: Glycine, serine and threonine metabolism - Mannheimia granulomatis
KEGG pathway mgra00260
Class: Metabolism > Amino acid metabolism

Serine is derived from 3-phospho-D-glycerate, an intermediate of glycolysis, and glycine is derived from serine. Threonine is an essential amino acid, which animals cannot synthesize. In bacteria and plants, threonine is derived from aspartate.

Modules complete in this genome:
* Threonine biosynthesis, aspartate => homoserine => threonine (M00018)
